MapMan bin: Phytohormone action > abscisic acid > biosynthesis > neoxanthin biosynthesis cofactor (NXD1)
Species: Davidia involucrata
Database: MapMan bin assignment (PLAZA 5.0)
Identifier: 11.1.1.3
Parent bin: Phytohormone action > abscisic acid > biosynthesis

Genes assigned to this bin (1):
- Dinv19137
